Glycosylphosphatidylinositol(GPI)-anchor biosynthesis in Drosophila mojavensis
Subsystem of Path2Models BMID000000141575, a genome-scale metabolic model of Drosophila mojavensis. It holds 10 reactions and 18 genes.
The model assigns no subsystems; reactions are grouped by the KEGG pathway of their KEGG reaction, so a group may be only a fragment of its pathway. Arrows are two-way because the pipeline did not curate directions.

1. R05916_c, EC 2.4.1.198
   UDP + MNXM9315 ⇌ UDP-N-acetyl-alpha-D-glucosamine(2-) + a 1-phosphatidyl-1D-myo-inositol  (intracellular)
   Genes: Dpm2 [Dmoj_GI16603] or PIG-Q [Dmoj_GI14458] or PIG-P [Dmoj_GI22903] or PIG-H [Dmoj_GI24425] or PIG-C [Dmoj_GI13276] or PIG-A [Dmoj_GI21166]
   KEGG R05916

2. MNXR16366_i, EC 3.5.1.89
   H2O + MNXM9315 ⇌ acetate + MNXM7902  (intracellular)
   Genes: PIG-L [Dmoj_GI10317]
   KEGG R05917

3. R05918_c, EC 2.3.-.-
   CoA + MNXM9282 ⇌ MNXM7902 + palmitoyl-CoA  (intracellular)
   Genes: PIG-Wb [Dmoj_GI12778] or PIG-Wa [Dmoj_GI15507]
   KEGG R05918

4. R05919_c
   Dolichyl phosphate + MNXM9293 ⇌ Dolichyl phosphate D-mannose + MNXM9282  (intracellular)
   Genes: PIG-X [Dmoj_GI19731] or PIG-M [Dmoj_GI16970]
   KEGG R05919

5. R05922_c, EC 2.4.1.-
   Dolichyl phosphate D-mannose + MNXM9301 ⇌ MNXM7903 + Dolichyl phosphate  (intracellular)
   Genes: PIG-B [Dmoj_GI12509]
   KEGG R05922

6. MNXR60657_i
   sn-glycero-3-phosphoethanolamine zwitterion + MNXM7903 ⇌ MNXM13348 + 1,2-diacyl-sn-glycerol  (intracellular)
   Genes: PIG-F [Dmoj_GI11801] or PIG-O [Dmoj_GI20127]
   KEGG R08107

7. MNXR59964_i, EC 2.7.-.-
   1,2-diacyl-sn-glycerol + MNXM9300 ⇌ sn-glycero-3-phosphoethanolamine zwitterion + MNXM9293  (intracellular)
   Genes: PIG-N [Dmoj_GI18601]
   KEGG R05920

8. MNXR59966_i, EC 2.7.-.-
   sn-glycero-3-phosphoethanolamine zwitterion + MNXM9331 ⇌ MNXM13363 + 1,2-diacyl-sn-glycerol  (intracellular)
   Genes: PIG-G [Dmoj_GI20449]
   KEGG R05924

9. MNXR36357_i
   Dolichyl phosphate + MNXM9266 ⇌ Dolichyl phosphate D-mannose + MNXM7903  (intracellular)
   Genes: PIG-Z [Dmoj_GI20629]
   KEGG R07129

10. MNXR36237_i, EC 2.4.1.-
   Dolichyl phosphate + MNXM9301 ⇌ Dolichyl phosphate D-mannose + MNXM9300  (intracellular)
   Genes: PIG-V [Dmoj_GI18441]
   KEGG R05921